One subsystem of EMBL GEMs Frankia casuarinae CcI3, a genome-scale metabolic model of Frankia casuarinae CcI3: 6 reactions and 2 genes.
The model file names no subsystems; reactions are grouped by the subsystem or pathway that their identifiers have in BiGG, VMH, KEGG or MetaCyc, so a group may be only a fragment of its pathway.

reaction | equation | compartment | EC | gene rule | PMID
Acetylornithine deacetylase | N2-Acetyl-L-ornithine + H2O => Acetate + L Ornithine | cytosol | 3.5.1.14, 3.5.1.16 | WP_011437051.1 | -
Ornithine carbamoyltransferase | Carbamoyl phosphate + L Ornithine <=> L-Citrulline + H+ + Phosphate | cytosol | 2.1.3.3 | - | -
Dihydroxy acid dehydratase  2 3 dihydroxy 3 methylpentanoate | (R)-2,3-Dihydroxy-3-methylpentanoate => H2O + R 2 Oxo 3 methylpentanoate | cytosol | - | - | -
Isoleucine dehydrogenase | H2O + L-Isoleucine + NAD+ <=> H+ + NADH + Ammonium + R 2 Oxo 3 methylpentanoate | cytosol | 1.4.1.20, 1.4.1.9 | WP_011434573.1 | -
5 deoxyribos 5 ylhomocysteinase | H2O + S-Ribosyl-L-homocysteine => L-Homocysteine + D-Ribose | cytosol | 4.4.1.21 | - | -
O succinylhomoserine lyase  methanethiol | O-Succinyl-L-homoserine + Methanethiol => H+ + L-Methionine + Succinate | cytosol | 4.2.99.9 | - | -

Subsystem: Amino acids and related molecules